Organism: Brettanomyces naardenensis. Proteins placed by automatic annotation (unreviewed entries).

Sub-pathway: L-glutamate from L-proline
Step 2 of 2: L-glutamate gamma-semialdehyde dehydrogenase (EC 1.2.1.88). Genes: BRENAR_LOCUS4612 (A0A448YSK3)
  L-glutamate 5-semialdehyde + NAD(+) + H2O = L-glutamate + NADH + 2 H(+) [RHEA:30235]

Pathway: L-proline degradation into L-glutamate (amino-acid degradation) in Brettanomyces naardenensis.
